A KEGG organism pathway
Organism: Peribacillus simplex (Prokaryotes > Bacteria > Bacilli > Peribacillus)
Derived from the reference map by orthology, which does not show that the pathway is active here.

Genes
* UP17_00870: N-acetylmuramoyl-L-alanine amidase [K01448; EC 3.5.1.28]
* UP17_17360: hypothetical protein [K01448; EC 3.5.1.28]
* UP17_09255: N-acetylmuramoyl-L-alanine amidase [K01448; EC 3.5.1.28]
* UP17_02380: peptidase S1 [K04771; EC 3.4.21.107]

This pathway is Cationic antimicrobial peptide (CAMP) resistance - Peribacillus simplex.
KEGG pathway bsj01503
Class: Human Diseases > Drug resistance: antimicrobial
